XMP biosynthesis via de novo pathway in Ailuropoda melanoleuca

Class: Purine metabolism. Proteins placed by automatic annotation (unreviewed entries).

Sub-pathway: XMP from IMP
Step 1 of 1: IMP dehydrogenase (EC 1.1.1.205). Genes: IMPDH2 (D2HEW1), IMPDH1 (G1LDY8)
  IMP + NAD(+) + H2O = XMP + NADH + H(+) [RHEA:11708]
